# Riboflavin metabolism - Diaphorina citri (Asian citrus psyllid)
KEGG pathway dci00740
Organism: Diaphorina citri (Asian citrus psyllid) (Eukaryotes > Animals > Insects > other Insecta)
Projected from a reference pathway through KEGG orthologs, so not all of it need apply to this organism.
Class: Metabolism > Metabolism of cofactors and vitamins

[Reactions]
* Riboflavin => FMN. ATP + Riboflavin <=> ADP + FMN (R00549, EC 2.7.1.26). Catalysed by riboflavin kinase: Rfk (103507858).
* FMN => FAD. ATP + FMN <=> Diphosphate + FAD (R00161, EC 2.7.7.2). Catalysed by FAD synthetase: 103519467.
* FMN => Riboflavin. FMN + H2O <=> Riboflavin + Orthophosphate (R00548, EC 3.1.3.2). Catalysed by low molecular weight phosphotyrosine protein phosphatase: 103511991, 103512551, 103522367; lysosomal acid phosphatase: 103505300, 103506681, 103512278, 103516061, 103522383.
